Terpenoid biosynthesis in Penicillium roqueforti FM164

Class: Secondary metabolite biosynthesis. Proteins placed by automatic annotation (unreviewed entries).

Member: 4-hydroxybenzoate polyprenyltransferase (EC 2.5.1.39). Genes: COQ2 (PROQFM164_S01g001873, W6QEQ0), PROQFM164_S01g003324 (W6QIU5)
  an all-trans-polyprenyl diphosphate + 4-hydroxybenzoate = a 4-hydroxy-3-(all-trans-polyprenyl)benzoate + diphosphate [RHEA:44504]
Other members. Genes: PROQFM164_S01g001190 (W6PZK5), cox10 (PROQFM164_S01g000461, W6QA36)
